Organism: Lolium perenne
Source: MapMan bin assignment (PLAZA 5.0)

Component ELF7/PAF1 (1):
V3.Lp_chr7_0.1G6738

Component VIP4/LEO1 (1):
V3.Lp_chr7_0.1G8242

Component VIP5/RTF1 (1):
V3.Lp_chr5_0G4902

Component VIP6/CTR9 (1):
V3.Lp_chr5_0G4980

Component CDC73/PHP (1):
V3.Lp_chr4_0G8454

MapMan bin: RNA biosynthesis > RNA polymerase II-dependent transcription > transcription elongation > PAF1C transcription initiation and elongation complex
Identifier: 15.3.5.1
Parent bin: RNA biosynthesis > RNA polymerase II-dependent transcription > transcription elongation
Child terms with annotated genes: RNA biosynthesis > RNA polymerase II-dependent transcription > transcription elongation > PAF1C transcription initiation and elongation complex > component ELF7/PAF1 (1); RNA biosynthesis > RNA polymerase II-dependent transcription > transcription elongation > PAF1C transcription initiation and elongation complex > component VIP4/LEO1 (1); RNA biosynthesis > RNA polymerase II-dependent transcription > transcription elongation > PAF1C transcription initiation and elongation complex > component VIP5/RTF1 (1); RNA biosynthesis > RNA polymerase II-dependent transcription > transcription elongation > PAF1C transcription initiation and elongation complex > component VIP6/CTR9 (1); RNA biosynthesis > RNA polymerase II-dependent transcription > transcription elongation > PAF1C transcription initiation and elongation complex > component CDC73/PHP (1)
